Lipoprotein biosynthesis (signal peptide cleavage) in Calidithermus roseus

Class: Protein modification. Proteins placed by automatic annotation (unreviewed entries).

Other members. Genes: lspA (Mrose_00460, A0A399F031)
